23S rRNA modification in Loigolactobacillus backii TMW 1.1989

Genome GCF_001663675.1 (Bacilli); 7 of 12 orthologous groups present.

- RlmH, 23S rRNA pseudoU1915 N3-methylase RlmH (COG1576; EC 2.1.1.177): AYR53_RS03145 (WP_068279454.1, 159 aa)
- RlmL, 23S rRNA G2445 N2-methylase RlmL (COG0116; EC 2.1.1.173): AYR53_RS09195 (WP_068224272.1, 376 aa)
- RlmN, 23S rRNA A2503 and tRNA A37 adenine C2-methylase RlmN (COG0820; EC 2.1.1.192): AYR53_RS05655 (WP_068281175.1, 331 aa)
- RlhA, 23S rRNA C2501 and tRNA U34 5'-hydroxylation protein RlhA/YrrN/YrrO (COG0826): AYR53_RS06215 (WP_068281114.1, 307 aa), AYR53_RS06220 (WP_068281112.1, 410 aa)
- RluA, 23S rRNA- or tRNA-specific pseudouridine synthase RluA (COG0564; EC 5.4.99.28;EC 5.4.99.29): AYR53_RS06970 (WP_068281041.1, 294 aa), AYR53_RS07970 (WP_068223575.1, 304 aa), AYR53_RS08575 (WP_068280799.1, 289 aa), AYR53_RS09260 (WP_068224241.1, 307 aa), AYR53_RS11915 (WP_068225396.1, 300 aa)
- MrnC, 23S rRNA maturation mini-RNase III (COG1939; EC 3.1.26.-): AYR53_RS06570 (WP_068223014.1, 141 aa)
- YhaM, 23S rRNA maturation 3'-5' exoribonuclease YhaM (COG3481): AYR53_RS07995 (WP_068226194.1, 323 aa)
Not found in this genome: RlmE (COG0293), RlmF (COG3129), RlmJ (COG2961), RlmK (COG1092), RlmM (COG2933)
